Pathway: Glycolysis / Gluconeogenesis - Parapusillimonas sp. JC17
KEGG pathway pajc00010
Organism: Parapusillimonas sp. JC17 (Prokaryotes > Bacteria > Betaproteobacteria > Parapusillimonas)
Projected from a reference pathway through KEGG orthologs, so not all of it need apply to this organism.
Only part of this genome's gene assignments is listed here.
Class: Metabolism > Carbohydrate metabolism

Reactions:
  D-Glyceraldehyde 3-phosphate <=> 3-Phospho-D-glyceroyl phosphate. D-Glyceraldehyde 3-phosphate + Orthophosphate + NAD+ <=> 3-Phospho-D-glyceroyl phosphate + NADH + H+ (R01061, EC 1.2.1.12). Catalysed by glyceraldehyde 3-phosphate dehydrogenase (phosphorylating): gap (ACSBPU_17205).
  3-Phospho-D-glycerate <=> 2-Phospho-D-glycerate. 2-Phospho-D-glycerate <=> 3-Phospho-D-glycerate (R01518, EC 5.4.2.11). Catalysed by 2,3-bisphosphoglycerate-dependent phosphoglycerate mutase: gpmA (ACSBPU_20890).
  Phosphoenolpyruvate => Pyruvate. ATP + Pyruvate <=> ADP + Phosphoenolpyruvate (R00200, EC 2.7.1.40). Catalysed by pyruvate kinase: pyk (ACSBPU_13750).
  D-Fructose 1,6-bisphosphate => D-Fructose 6-phosphate. D-Fructose 1,6-bisphosphate + H2O <=> D-Fructose 6-phosphate + Orthophosphate (R00762, EC 3.1.3.11). Catalysed by fructose-1,6-bisphosphatase I: ACSBPU_13695.
  Pyruvate + Thiamin diphosphate => 2-(alpha-Hydroxyethyl)thiamine diphosphate. Pyruvate + Thiamin diphosphate <=> 2-(alpha-Hydroxyethyl)thiamine diphosphate + CO2 (R00014, EC 1.2.4.1). Catalysed by pyruvate dehydrogenase E1 component: aceE (ACSBPU_10480).
  2-(alpha-Hydroxyethyl)thiamine diphosphate + Enzyme N6-(lipoyl)lysine <=> [Dihydrolipoyllysine-residue acetyltransferase] S-acetyldihydrolipoyllysine + Thiamin diphosphate (R03270, EC 1.2.4.1). Catalysed by pyruvate dehydrogenase E1 component: aceE.
  Enzyme N6-(dihydrolipoyl)lysine <=> Enzyme N6-(lipoyl)lysine. Enzyme N6-(dihydrolipoyl)lysine + NAD+ <=> Enzyme N6-(lipoyl)lysine + NADH + H+ (R07618, EC 1.8.1.4). Catalysed by dihydrolipoyl dehydrogenase: lpdA (ACSBPU_10490), lpdA (ACSBPU_14340).
  Acetaldehyde <=> Acetate. Acetaldehyde + NADP+ + H2O <=> Acetate + NADPH + H+ (R00711, EC 1.2.1.-). Catalysed by aldehyde dehydrogenase: exaC (ACSBPU_12160).
